Pathway: Benzoate degradation - Mycobacterium canettii CIPT 140070017
KEGG pathway mcz00362
Organism: Mycobacterium canettii CIPT 140070017 (Prokaryotes > Bacteria > Actinomycetota > Mycobacterium)
Projected from a reference pathway through KEGG orthologs, so not all of it need apply to this organism.
Class: Metabolism > Xenobiotics biodegradation and metabolism

[Reactions]
Cyclohexane-1-carboxylate => trans-4-Hydroxycyclohexanecarboxylate. Cyclohexane-1-carboxylate + 2 Reduced ferredoxin + Oxygen + 2 H+ <=> trans-4-Hydroxycyclohexanecarboxylate + 2 Oxidized ferredoxin + H2O (R13327, EC 1.14.15.40). Catalysed by 3-phenylpropionate/trans-cinnamate dioxygenase ferredoxin reductase component: BN45_50134.
2-Hydroxy-2,4-pentadienoate => 4-Hydroxy-2-oxopentanoate. 2-Hydroxy-2,4-pentadienoate + H2O <=> 4-Hydroxy-2-oxopentanoate (R02601, EC 4.2.1.80). Catalysed by 2-keto-4-pentenoate hydratase: mhpD (BN45_100031).
4-Hydroxy-2-oxopentanoate => Acetaldehyde + Pyruvate. Acetaldehyde + Pyruvate <=> 4-Hydroxy-2-oxopentanoate (R00750, EC 4.1.3.39). Catalysed by 4-hydroxy 2-oxovalerate aldolase: hsaF (BN45_100029), BN45_70127.
Acetaldehyde <=> Acetyl-CoA. Acetaldehyde + CoA + NAD+ <=> Acetyl-CoA + NADH + H+ (R00228, EC 1.2.1.10). Catalysed by acetaldehyde dehydrogenase: hsaG (BN45_100030).
3-Oxoadipyl-CoA => Succinyl-CoA + Acetyl-CoA. Succinyl-CoA + Acetyl-CoA <=> CoA + 3-Oxoadipyl-CoA (R00829, EC 2.3.1.16). Catalysed by acetyl-CoA acyltransferase: fadA (BN45_100041), fadA (BN45_100051), ltp (BN45_51178).
2-Carboxy-2,5-dihydro-5-oxofuran-2-acetate <=> 2-Oxo-2,3-dihydrofuran-5-acetate. 2-Carboxy-2,5-dihydro-5-oxofuran-2-acetate <=> 2-Oxo-2,3-dihydrofuran-5-acetate + CO2 (R03470, EC 4.1.1.44). Catalysed by 4-carboxymuconolactone decarboxylase: BN45_20040.
3-Hydroxypimeloyl-CoA => 3-Oxopimeloyl-CoA. 3-Hydroxypimeloyl-CoA + NAD+ <=> 3-Oxopimeloyl-CoA + NADH + H+ (R05305, EC 1.1.1.35). Catalysed by 3-hydroxyacyl-CoA dehydrogenase / enoyl-CoA hydratase / 3-hydroxybutyryl-CoA epimerase: fadB (BN45_20151).
3-Oxopimeloyl-CoA => Glutaryl-CoA. 3-Oxopimeloyl-CoA + CoA <=> Glutaryl-CoA + Acetyl-CoA (R05586, EC 2.3.1.16). Catalysed by acetyl-CoA acyltransferase: fadA, ltp.
Glutaryl-CoA => Crotonoyl-CoA. Glutaryl-CoA + Electron-transferring flavoprotein <=> Crotonoyl-CoA + Reduced electron-transferring flavoprotein + CO2 (R02488, EC 1.3.8.6). Catalysed by glutaryl-CoA dehydrogenase: fadE (BN45_10438).
Crotonoyl-CoA => (S)-3-Hydroxybutanoyl-CoA. (S)-3-Hydroxybutanoyl-CoA <=> Crotonoyl-CoA + H2O (R03026, EC 4.2.1.17). Catalysed by enoyl-CoA hydratase: echA (BN45_30109), echA (BN45_30570), echA (BN45_50869), echA (BN45_60020); 3-hydroxyacyl-CoA dehydrogenase / enoyl-CoA hydratase / 3-hydroxybutyryl-CoA epimerase: fadB.
(S)-3-Hydroxybutanoyl-CoA => Acetoacetyl-CoA. (S)-3-Hydroxybutanoyl-CoA + NADP+ <=> Acetoacetyl-CoA + NADPH + H+ (R01976, EC 1.1.1.157). Catalysed by 3-hydroxybutyryl-CoA dehydrogenase: fadB (BN45_10517), fadB (BN45_40195).
Acetoacetyl-CoA => Acetyl-CoA. 2 Acetyl-CoA <=> CoA + Acetoacetyl-CoA (R00238, EC 2.3.1.16, 2.3.1.9). Catalysed by acetyl-CoA C-acetyltransferase: fadA, ltp (BN45_100014), fadA (BN45_10267), fadA (BN45_20150), BN45_20211, fadA (BN45_30114), fadA (BN45_30404), BN45_50132; acetyl-CoA acyltransferase: fadA, ltp.

[Compounds on the reference map, across all species]
Pyruvate; Acetyl-CoA; Oxaloacetate; Acetaldehyde; Catechol; Succinyl-CoA; Phenol; 4-Hydroxybenzoate; Benzoate; 2,3-Dihydroxybenzoate; 3,4-Dihydroxybenzoate; Acetoacetyl-CoA; Benzoyl-CoA; Glutaryl-CoA; Hydroquinone; 3-Hydroxybenzoate; 2-Hydroxy-2,4-pentadienoate; 2,5-Dihydroxybenzoate; 2-Hydroxymuconate semialdehyde; 3-Oxoadipate; Crotonoyl-CoA; Pimeloyl-CoA; (S)-3-Hydroxybutanoyl-CoA; 3-Carboxy-cis,cis-muconate; 2-Carboxy-2,5-dihydro-5-oxofuran-2-acetate; Benzene; Resorcinol; 2-Maleylacetate; 3-Oxoadipyl-CoA; Glutaconyl-1-CoA; cis,cis-Muconate; 2-Hydroxymuconate; 4-Methoxybenzoate; Benzene-1,2,4-triol; 4-Hydroxybenzoyl-CoA; gamma-Oxalocrotonate; 2-Oxo-2,3-dihydrofuran-5-acetate; 4-Hydroxy-2-oxopentanoate; 2-Pyrone-4,6-dicarboxylate; 3-Hydroxy-cis,cis-muconate; 4-Oxocyclohexanecarboxylate; cis-1,2-Dihydrobenzene-1,2-diol; 4-Carboxy-4-hydroxy-2-oxoadipate; (1E,3E)-4-Hydroxybuta-1,3-diene-1,2,4-tricarboxylate; trans-4-Hydroxycyclohexanecarboxylate; (1E)-4-Oxobut-1-ene-1,2,4-tricarboxylate; 3-Carboxy-2-hydroxymuconate semialdehyde; 4-Carboxy-2-hydroxymuconate semialdehyde; 3-Carboxy-2,5-dihydro-5-oxofuran-2-acetate; 2-Hydroxy-2-hydropyrone-4,6-dicarboxylate; Parapyruvate; 4-Methylene-2-oxoglutarate; (1R,6S)-1,6-Dihydroxycyclohexa-2,4-diene-1-carboxylate; Cyclohexa-1,5-diene-1-carbonyl-CoA; 2-Aminobenzenesulfonate; 3-Sulfocatechol; 3-Hydroxypimeloyl-CoA; 3-Oxopimeloyl-CoA; 6-Carboxyhex-2-enoyl-CoA; 6-Hydroxycyclohex-1-ene-1-carbonyl-CoA; Cyclohexa-2,5-diene-1-carbonyl-CoA; Cyclohexa-1,4-diene-1-carbonyl-CoA; Cyclohex-1-ene-1-carbonyl-CoA; 2-Hydroxycyclohexane-1-carbonyl-CoA; 2-Oxocyclohexane-1-carbonyl-CoA; 6-Oxocyclohex-1-ene-1-carbonyl-CoA; Cyclohexane-1-carboxylate; Cyclohexane-1-carbonyl-CoA; 5-Carboxy-2-pentenoyl-CoA; (S)-5-Oxo-2,5-dihydrofuran-2-acetate; 3,4-Didehydroadipyl-CoA; 3,4-Didehydroadipyl-CoA semialdehyde; 2,3-Epoxy-2,3-dihydrobenzoyl-CoA; 2,6-Dihydroxybenzoate; cis-4-Hydroxycyclohexane-1-carboxylate; 4-Oxocyclohex-2-ene-1-carboxylate; 4-Oxocyclohex-2,5-dienecarboxylate

[Related pathways]
Glycolysis / Gluconeogenesis; Citrate cycle (TCA cycle); Tyrosine metabolism; Phenylalanine metabolism; Chlorocyclohexane and chlorobenzene degradation; Aminobenzoate degradation; Folate biosynthesis
